DUMP biosynthesis in Nocardia uniformis

Class: Pyrimidine metabolism. Proteins placed by automatic annotation (unreviewed entries).

Sub-pathway: dUMP from dCTP
Step 1 of 1: dCTP deaminase (dUMP-forming) (EC 3.5.4.30). Genes: dcd (HLB23_31790, A0A849CFL9)
  dCTP + 2 H2O = dUMP + NH4(+) + diphosphate [RHEA:19205]

Sub-pathway: dUMP from dCTP (dUTP route)
Step 2 of 2: dUTP diphosphatase (EC 3.6.1.23). Genes: dut (HLB23_14980, A0A849C483)
  dUTP + H2O = dUMP + diphosphate + H(+) [RHEA:10248]
